Cell wall biosynthesis in Salmonella enterica subsp enterica serovar Typhimurium ATCC 14028
Subsystem of AGORA2 Salmonella enterica subsp enterica serovar Typhimurium ATCC 14028, a genome-scale metabolic model of Salmonella enterica subsp enterica serovar Typhimurium ATCC 14028, version 2.01. It holds 34 reactions and 22 genes.

1. Ethanolamine ammonia-lyase (ETHAAL), EC 4.3.1.7
   Ethanolamine → Acetaldehyde + Ammonium  (cytosol)
   Genes: Salmonella_enterica_subsp_enterica_serovar_Typhimurium_ATCC_14028.fna.RAST.CDS.2649 or Salmonella_enterica_subsp_enterica_serovar_Typhimurium_ATCC_14028.fna.RAST.CDS.2648

2. glucosamine-1-phosphate N-acetyltransferase (G1PACT), EC 2.3.1.157
   Acetyl-CoA + D-Glucosamine 1-phosphate → N-Acetyl-D-glucosamine 1-phosphate + CoA + H+  (cytosol)
   Genes: Salmonella_enterica_subsp_enterica_serovar_Typhimurium_ATCC_14028.fna.RAST.CDS.4857 and Salmonella_enterica_subsp_enterica_serovar_Typhimurium_ATCC_14028.fna.RAST.CDS.4857

3. glutamine synthetase (uaaAgld) (GLNSP1), EC 6.3.1.2
   ATP + Ammonium + Undecaprenyl-diphospho-N-acetylmuramoyl-(N-acetylglucosamine)-L-alanyl-D-glutamyl-L-lysyl-D-alanyl-D-alanine → ADP + H+ + phosphate + Undecaprenyl-diphospho-N-acetylmuramoyl-(N-acetylglucosamine)-L-alanyl-D-glutaminyl-L-lysyl-D-alanyl-D-alanine  (cytosol)
   Genes: Salmonella_enterica_subsp_enterica_serovar_Typhimurium_ATCC_14028.fna.RAST.CDS.4729

4. Hexadecanoyl(palmitoyl)-glycerol-3-phosphate O-acyltransferase (HDG3PACT)
   Glycerol 3-phosphate + fa6coa,Iso-C16:0 CoA Isohexadecanoyl-CoA ⇌ 1-hexadecanoyl-sn-glycerol 3-phosphate + CoA  (cytosol)
   Genes: Salmonella_enterica_subsp_enterica_serovar_Typhimurium_ATCC_14028.fna.RAST.CDS.4493 or (Salmonella_enterica_subsp_enterica_serovar_Typhimurium_ATCC_14028.fna.RAST.CDS.2902 and Salmonella_enterica_subsp_enterica_serovar_Typhimurium_ATCC_14028.fna.RAST.CDS.665)

5. phosphoglucosamine mutase (PGAMT), EC 5.4.2.10
   D-Glucosamine 1-phosphate ⇌ D-Glucosamine 6-phosphate  (cytosol)
   Genes: Salmonella_enterica_subsp_enterica_serovar_Typhimurium_ATCC_14028.fna.RAST.CDS.577

6. Stearoyl-glycerol-3-phosphate O-acyltransferase (SGAT)
   Glycerol 3-phosphate + Stearoyl-CoA (n-C18:0CoA) → 1-octadecanoyl-sn-glycerol 3-phosphate + CoA  (cytosol)
   Genes: Salmonella_enterica_subsp_enterica_serovar_Typhimurium_ATCC_14028.fna.RAST.CDS.4493 or (Salmonella_enterica_subsp_enterica_serovar_Typhimurium_ATCC_14028.fna.RAST.CDS.665 and Salmonella_enterica_subsp_enterica_serovar_Typhimurium_ATCC_14028.fna.RAST.CDS.2902)

7. Tetradecanoyl-CoA(myristoyl)-glycerol-3-phosphate O-acyltransferase (TDG3PACT)
   Glycerol 3-phosphate + Tetradecanoyl-CoA (n-C14:0CoA) ⇌ 1-tetradecanoyl-sn-glycerol 3-phosphate + CoA  (cytosol)
   Genes: Salmonella_enterica_subsp_enterica_serovar_Typhimurium_ATCC_14028.fna.RAST.CDS.4493 or (Salmonella_enterica_subsp_enterica_serovar_Typhimurium_ATCC_14028.fna.RAST.CDS.665 and Salmonella_enterica_subsp_enterica_serovar_Typhimurium_ATCC_14028.fna.RAST.CDS.2902)

8. dTDP-4-amino-4,6-dideoxy-D-glucose transaminase (TDPAGTA), EC 2.6.1.59
   dTDP-4-dehydro-6-deoxy-alpha-D-glucose(2-) + L-glutamate → 2-Oxoglutarate + dTDP-4-amino-4,6-dideoxy-D-galactose  (cytosol)
   Genes: Salmonella_enterica_subsp_enterica_serovar_Typhimurium_ATCC_14028.fna.RAST.CDS.4803

9. dTDP-4-amino-4,6-dideoxy-D-glucose acetyltransferase (TDPADGAT), EC 2.3.1.210
   Acetyl-CoA + dTDP-4-amino-4,6-dideoxy-D-galactose → CoA + dTDP-4-acetamido-4,6-dideoxy-D-galactose + H+  (cytosol)
   Genes: Salmonella_enterica_subsp_enterica_serovar_Typhimurium_ATCC_14028.fna.RAST.CDS.4804

10. DTDP-4-Dehydrorhamnose 3, 5-Epimerase (TDPDRE), EC 5.1.3.13
   dTDP-4-dehydro-6-deoxy-alpha-D-glucose(2-) → dTDP-4-dehydro-6-deoxy-L-mannose(2-)  (cytosol)
   Genes: Salmonella_enterica_subsp_enterica_serovar_Typhimurium_ATCC_14028.fna.RAST.CDS.2268

11. myristoyl-lipoteichoic acid synthesis (n=24), linked, N-acetylglucosamine substituted (TECA5S140), EC 2.7.8.-
   Myristoyllipoteichoic acid (n=24), linked, unsubstituted + 24 UDP-N-acetyl-alpha-D-glucosamine(2-) ⇌ 24 H+ + Myristoyllipoteichoic acid (n=24), linked, N-acetyl-D-glucosamine + 24 UDP  (cytosol)
   Genes: Salmonella_enterica_subsp_enterica_serovar_Typhimurium_ATCC_14028.fna.RAST.CDS.4810

12. palmitoyl-lipoteichoic acid synthesis (n=24), linked, N-acetylglucosamine substituted (TECA5S160), EC 2.7.8.-
   Palmitoyllipoteichoic acid (n=24), linked, unsubstituted + 24 UDP-N-acetyl-alpha-D-glucosamine(2-) ⇌ 24 H+ + Palmitoyllipoteichoic acid (n=24), linked, N-acetyl-D-glucosamine + 24 UDP  (cytosol)
   Genes: Salmonella_enterica_subsp_enterica_serovar_Typhimurium_ATCC_14028.fna.RAST.CDS.4810

13. stearoyl-lipoteichoic acid synthesis (n=24), linked, N-acetylglucosamine substituted (TECA5S180), EC 2.7.8.-
   Stearoyllipoteichoic acid (n=24), linked, unsubstituted + 24 UDP-N-acetyl-alpha-D-glucosamine(2-) ⇌ 24 H+ + Stearoyllipoteichoic acid (n=24), linked, N-acetyl-D-glucosamine + 24 UDP  (cytosol)
   Genes: Salmonella_enterica_subsp_enterica_serovar_Typhimurium_ATCC_14028.fna.RAST.CDS.4810

14. anteisopentadecanoyl-lipoteichoic acid synthesis (n=24), linked, N-acetylglucosamine substituted (TECA5SAI15), EC 2.7.8.-
   Anteisopentadecanoyllipoteichoic acid (n=24), linked, unsubstituted + 24 UDP-N-acetyl-alpha-D-glucosamine(2-) ⇌ Anteisopentadecanoyllipoteichoic acid (n=24), linked, N-acetyl-D-glucosamine + 24 H+ + 24 UDP  (cytosol)
   Genes: Salmonella_enterica_subsp_enterica_serovar_Typhimurium_ATCC_14028.fna.RAST.CDS.4810

15. anteisoheptadecanoyl-lipoteichoic acid synthesis (n=24), linked, N-acetylglucosamine substituted (TECA5SAI17), EC 2.7.8.-
   Anteisoheptadecanoyllipoteichoic acid (n=24), linked, unsubstituted + 24 UDP-N-acetyl-alpha-D-glucosamine(2-) ⇌ Anteisoheptadecanoyllipoteichoic acid (n=24), linked, N-acetyl-D-glucosamine + 24 H+ + 24 UDP  (cytosol)
   Genes: Salmonella_enterica_subsp_enterica_serovar_Typhimurium_ATCC_14028.fna.RAST.CDS.4810

16. isotetradecanoyl-lipoteichoic acid synthesis (n=24), linked, N-acetylglucosamine substituted (TECA5SI14), EC 2.7.8.-
   Isotetradecanoyllipoteichoic acid (n=24), linked, unsubstituted + 24 UDP-N-acetyl-alpha-D-glucosamine(2-) ⇌ 24 H+ + Isotetradecanoyllipoteichoic acid (n=24), linked, N-acetyl-D-glucosamine + 24 UDP  (cytosol)
   Genes: Salmonella_enterica_subsp_enterica_serovar_Typhimurium_ATCC_14028.fna.RAST.CDS.4810

17. isopentadecanoyl-lipoteichoic acid synthesis (n=24), linked, N-acetylglucosamine substituted (TECA5SI15), EC 2.7.8.-
   Isopentadecanoyllipoteichoic acid (n=24), linked, unsubstituted + 24 UDP-N-acetyl-alpha-D-glucosamine(2-) ⇌ 24 H+ + Isopentadecanoyllipoteichoic acid (n=24), linked, N-acetyl-D-glucosamine + 24 UDP  (cytosol)
   Genes: Salmonella_enterica_subsp_enterica_serovar_Typhimurium_ATCC_14028.fna.RAST.CDS.4810

18. isohexadecanoyl-lipoteichoic acid synthesis (n=24), linked, N-acetylglucosamine substituted (TECA5SI16), EC 2.7.8.-
   Isohexadecanoyllipoteichoic acid (n=24), linked, unsubstituted + 24 UDP-N-acetyl-alpha-D-glucosamine(2-) ⇌ 24 H+ + Isohexadecanoyllipoteichoic acid (n=24), linked, N-acetyl-D-glucosamine + 24 UDP  (cytosol)
   Genes: Salmonella_enterica_subsp_enterica_serovar_Typhimurium_ATCC_14028.fna.RAST.CDS.4810

19. isoheptadecanoyl-lipoteichoic acid synthesis (n=24), linked, N-acetylglucosamine substituted (TECA5SI17), EC 2.7.8.-
   Isoheptadecanoyllipoteichoic acid (n=24), linked, unsubstituted + 24 UDP-N-acetyl-alpha-D-glucosamine(2-) ⇌ 24 H+ + Isoheptadecanoyllipoteichoic acid (n=24), linked, N-acetyl-D-glucosamine + 24 UDP  (cytosol)
   Genes: Salmonella_enterica_subsp_enterica_serovar_Typhimurium_ATCC_14028.fna.RAST.CDS.4810

20. UDP-N-acetylenolpyruvoylglucosamine reductase (UAPGR), EC 1.1.1.158
   H+ + NADPH + UDP-N-acetyl-3-O-(1-carboxyvinyl)-D-glucosamine → NADP+ + UDP-N-acetylmuramate  (cytosol)
   Genes: Salmonella_enterica_subsp_enterica_serovar_Typhimurium_ATCC_14028.fna.RAST.CDS.4594

21. UDP-N-acetylmuramoyl-L-alanine synthetase (UAMAS), EC 6.3.2.8
   L-alanine + ATP + UDP-N-acetylmuramate → ADP + H+ + phosphate + UDP-N-acetylmuramoyl-L-alanine  (cytosol)
   Genes: Salmonella_enterica_subsp_enterica_serovar_Typhimurium_ATCC_14028.fna.RAST.CDS.3974

22. UDP-N-acetylmuramoyl-L-alanyl-D-glutamate synthetase (UAMAGS), EC 6.3.2.9
   ATP + D-Glutamate + UDP-N-acetylmuramoyl-L-alanine → ADP + H+ + phosphate + UDP-N-acetylmuramoyl-L-alanyl-D-glutamate  (cytosol)
   Genes: Salmonella_enterica_subsp_enterica_serovar_Typhimurium_ATCC_14028.fna.RAST.CDS.3977

23. UDP-N-acetylmuramoyl-L-alanyl-D-glutamyl-meso-2,6-diaminopimelate synthetase (UAAGDS), EC 6.3.2.13
   meso-2,6-Diaminoheptanedioate + ATP + UDP-N-acetylmuramoyl-L-alanyl-D-glutamate → ADP + H+ + phosphate + UDP-N-acetylmuramoyl-L-alanyl-D-gamma-glutamyl-meso-2,6-diaminopimelate  (cytosol)
   Genes: Salmonella_enterica_subsp_enterica_serovar_Typhimurium_ATCC_14028.fna.RAST.CDS.3980

24. UDP-N-acetylmuramoyl-L-alanyl-D-glutamyl-meso-2,6-diaminopimeloyl-D-alanyl-D-alanine synthetase (UGMDDS), EC 6.3.2.15
   D-Alanyl-D-alanine + ATP + UDP-N-acetylmuramoyl-L-alanyl-D-gamma-glutamyl-meso-2,6-diaminopimelate → ADP + H+ + phosphate + UDP-N-acetylmuramoyl-L-alanyl-D-glutamyl-meso-2,6-diaminopimeloyl-D-alanyl-D-alanine  (cytosol)

25. phospho-N-acetylmuramoyl-pentapeptide-transferase (meso-2,6-diaminopimelate) (PAPPT3), EC 2.7.8.13
   Undecaprenyl phosphate + UDP-N-acetylmuramoyl-L-alanyl-D-glutamyl-meso-2,6-diaminopimeloyl-D-alanyl-D-alanine → Undecaprenyl-diphospho-N-acetylmuramoyl-L-alanyl-D-glutamyl-meso-2,6-diaminopimeloyl-D-alanyl-D-alanine + UMP  (cytosol)
   Genes: Salmonella_enterica_subsp_enterica_serovar_Typhimurium_ATCC_14028.fna.RAST.CDS.3978

26. UDP-N-acetylglucosamine-N-acetylmuramyl-(pentapeptide)pyrophosphoryl-undecaprenol N-acetylglucosamine transferase (UAGPT3), EC 2.4.1.227
   UDP-N-acetyl-alpha-D-glucosamine(2-) + Undecaprenyl-diphospho-N-acetylmuramoyl-L-alanyl-D-glutamyl-meso-2,6-diaminopimeloyl-D-alanyl-D-alanine → H+ + Undecaprenyl-diphospho-N-acetylmuramoyl-(N-acetylglucosamine)-L-ala-D-glu-meso-2,6-diaminopimeloyl-D-ala-D-ala + UDP  (cytosol)
   Genes: Salmonella_enterica_subsp_enterica_serovar_Typhimurium_ATCC_14028.fna.RAST.CDS.3975

27. glutamine synthetase (uaagmda) (GLNSP3), EC 6.3.1.2
   ATP + Ammonium + Undecaprenyl-diphospho-N-acetylmuramoyl-(N-acetylglucosamine)-L-ala-D-glu-meso-2,6-diaminopimeloyl-D-ala-D-ala → ADP + H+ + phosphate + Undecaprenyl-diphospho-N-acetylmuramoyl-(N-acetylglucosamine)-L-alanyl-D-glutaminyl-meso-2,6-diaminopimeloyl-D-alanyl-D-alanine  (cytosol)
   Genes: Salmonella_enterica_subsp_enterica_serovar_Typhimurium_ATCC_14028.fna.RAST.CDS.4729

28. Peptidoglycan subunit synthesis (PEPGLY)
   Peptidoglycan polymer (n-1 subunits) + H+ + Undecaprenyl-diphospho-N-acetylmuramoyl-(N-acetylglucosamine)-L-ala-D-glu-meso-2,6-diaminopimeloyl-D-ala-D-ala → Peptidoglycan polymer (n subunits) + CO2 + Undecaprenyl diphosphate  (cytosol)
   Genes: Salmonella_enterica_subsp_enterica_serovar_Typhimurium_ATCC_14028.fna.RAST.CDS.376 or Salmonella_enterica_subsp_enterica_serovar_Typhimurium_ATCC_14028.fna.RAST.CDS.3907

29. undecaprenyl-diphosphatase (UDCPDP), EC 3.6.1.27
   H2O + Undecaprenyl diphosphate → H+ + phosphate + Undecaprenyl phosphate  (cytosol)
   Genes: Salmonella_enterica_subsp_enterica_serovar_Typhimurium_ATCC_14028.fna.RAST.CDS.667

30. UDP-N-acetylglucosamine:undecaprenylphosphate N-acetylglucosamine -1-phosphate transferase (ACGAMT), EC 2.7.8.33
   UDP-N-acetyl-alpha-D-glucosamine(2-) + Undecaprenyl phosphate → UMP + Undecaprenyl diphospho N-acetyl-glucosamine  (cytosol)
   Genes: Salmonella_enterica_subsp_enterica_serovar_Typhimurium_ATCC_14028.fna.RAST.CDS.4810

31. phospho-N-acetylmuramoyl-pentapeptide-transferase (gamma-glutamate) (PAPPT2), EC 2.7.8.13
   UDP-N-acetylmuramoyl-L-alanyl-gamma-D-glutamyl-L-lysyl-D-alanyl-D-alanine + Undecaprenyl phosphate → Undecaprenyl-diphospho-N-acetylmuramoyl-L-alanyl-gamma-D-glutamyl-L-lysyl-D-alanyl-D-alanine + UMP  (cytosol)
   Genes: Salmonella_enterica_subsp_enterica_serovar_Typhimurium_ATCC_14028.fna.RAST.CDS.3978

32. UDP-N-acetylglucosamine-N-acetylmuramyl-(pentapeptide)pyrophosphoryl-undecaprenol N-acetylglucosamine transferase (UAGPT2), EC 2.4.1.227
   Undecaprenyl-diphospho-N-acetylmuramoyl-L-alanyl-gamma-D-glutamyl-L-lysyl-D-alanyl-D-alanine + UDP-N-acetyl-alpha-D-glucosamine(2-) → H+ + Undecaprenyl-diphospho-N-acetylmuramoyl-(N-acetylglucosamine)-L-alanyl-gamma-D-glutamyl-L-lysyl-D-alanyl-D-alanine + UDP  (cytosol)
   Genes: Salmonella_enterica_subsp_enterica_serovar_Typhimurium_ATCC_14028.fna.RAST.CDS.3975

33. glutamine synthetase (uaaGgla) (GLNSP2), EC 6.3.1.2
   ATP + Ammonium + Undecaprenyl-diphospho-N-acetylmuramoyl-(N-acetylglucosamine)-L-alanyl-gamma-D-glutamyl-L-lysyl-D-alanyl-D-alanine → ADP + H+ + phosphate + Undecaprenyl-diphospho-N-acetylmuramoyl-(N-acetylglucosamine)-L-alanyl-D-isoglutaminyl-L-lysyl-D-alanyl-D-alanine  (cytosol)
   Genes: Salmonella_enterica_subsp_enterica_serovar_Typhimurium_ATCC_14028.fna.RAST.CDS.4729

34. Undecaprenyl diphosphate synthase (UDCPDPS), EC 2.5.1.31
   Farnesyl diphosphate + 8 Isopentenyl diphosphate → 8 Diphosphate + Undecaprenyl diphosphate  (cytosol)
   Genes: Salmonella_enterica_subsp_enterica_serovar_Typhimurium_ATCC_14028.fna.RAST.CDS.3873

Genes: Salmonella_enterica_subsp_enterica_serovar_Typhimurium_ATCC_14028.fna.RAST.CDS.4810, Salmonella_enterica_subsp_enterica_serovar_Typhimurium_ATCC_14028.fna.RAST.CDS.2649, Salmonella_enterica_subsp_enterica_serovar_Typhimurium_ATCC_14028.fna.RAST.CDS.2648, Salmonella_enterica_subsp_enterica_serovar_Typhimurium_ATCC_14028.fna.RAST.CDS.4857, Salmonella_enterica_subsp_enterica_serovar_Typhimurium_ATCC_14028.fna.RAST.CDS.4729, Salmonella_enterica_subsp_enterica_serovar_Typhimurium_ATCC_14028.fna.RAST.CDS.4493, Salmonella_enterica_subsp_enterica_serovar_Typhimurium_ATCC_14028.fna.RAST.CDS.2902, Salmonella_enterica_subsp_enterica_serovar_Typhimurium_ATCC_14028.fna.RAST.CDS.665, Salmonella_enterica_subsp_enterica_serovar_Typhimurium_ATCC_14028.fna.RAST.CDS.3978, Salmonella_enterica_subsp_enterica_serovar_Typhimurium_ATCC_14028.fna.RAST.CDS.376, Salmonella_enterica_subsp_enterica_serovar_Typhimurium_ATCC_14028.fna.RAST.CDS.3907, Salmonella_enterica_subsp_enterica_serovar_Typhimurium_ATCC_14028.fna.RAST.CDS.577, Salmonella_enterica_subsp_enterica_serovar_Typhimurium_ATCC_14028.fna.RAST.CDS.4804, Salmonella_enterica_subsp_enterica_serovar_Typhimurium_ATCC_14028.fna.RAST.CDS.4803, Salmonella_enterica_subsp_enterica_serovar_Typhimurium_ATCC_14028.fna.RAST.CDS.2268, Salmonella_enterica_subsp_enterica_serovar_Typhimurium_ATCC_14028.fna.RAST.CDS.3980, Salmonella_enterica_subsp_enterica_serovar_Typhimurium_ATCC_14028.fna.RAST.CDS.3975, Salmonella_enterica_subsp_enterica_serovar_Typhimurium_ATCC_14028.fna.RAST.CDS.3977, Salmonella_enterica_subsp_enterica_serovar_Typhimurium_ATCC_14028.fna.RAST.CDS.3974, Salmonella_enterica_subsp_enterica_serovar_Typhimurium_ATCC_14028.fna.RAST.CDS.4594, Salmonella_enterica_subsp_enterica_serovar_Typhimurium_ATCC_14028.fna.RAST.CDS.667, Salmonella_enterica_subsp_enterica_serovar_Typhimurium_ATCC_14028.fna.RAST.CDS.3873